Organism: Erythrobacter dokdonensis DSW-74. Proteins placed by automatic annotation (unreviewed entries).

Member: glutathione gamma-glutamate hydrolase (EC 3.4.19.13); gamma-glutamyltransferase (EC 2.3.2.2). Genes: I603_2016 (A0A1A7BE44)
  an S-substituted glutathione + H2O = an S-substituted L-cysteinylglycine + L-glutamate [RHEA:59468]
  glutathione + H2O = L-cysteinylglycine + L-glutamate [RHEA:28807]
  an N-terminal (5-L-glutamyl)-[peptide] + an alpha-amino acid = 5-L-glutamyl amino acid + an N-terminal L-alpha-aminoacyl-[peptide] [RHEA:23904]

Pathway: glutathione metabolism (sulfur metabolism) in Erythrobacter dokdonensis DSW-74.
